7-cyano-7-deazaguanine biosynthesis in Luteimonas gilva

Class: Purine metabolism. Proteins placed by automatic annotation (unreviewed entries).

Member: 6-carboxytetrahydropterin synthase (EC 4.1.2.50). Genes: queD (FCE95_10835, A0A4U5JVY1)
  7,8-dihydroneopterin 3'-triphosphate + H2O = 6-carboxy-5,6,7,8-tetrahydropterin + triphosphate + acetaldehyde + 2 H(+) [RHEA:27966]
Member: 7-carboxy-7-deazaguanine synthase (EC 4.3.99.3). Genes: queE (FCE95_07730, A0A4V5ZQS2)
  6-carboxy-5,6,7,8-tetrahydropterin + H(+) = 7-carboxy-7-carbaguanine + NH4(+) [RHEA:27974]
Member: 7-cyano-7-deazaguanine synthase (EC 6.3.4.20). Genes: queC (FCE95_07725, A0A4U5JW30)
  7-carboxy-7-carbaguanine + NH4(+) + 2 ATP = 7-cyano-7-carbaguanine + 2 AMP + 2 diphosphate + 2 H(+) [RHEA:27982]
